A KEGG organism pathway
Organism: Thermoflexus hugenholtzii (Prokaryotes > Bacteria > Chloroflexota > Thermoflexus)
Genes are placed on KEGG's reference pathway by orthology. The organism may not use every step.
Only part of this genome's gene assignments is listed here.

Genes
gcvT (KNN16_11715): glycine hydroxymethyltransferase [K00600; EC 2.1.2.1]

Name of this pathway: Folate transport and metabolism - Thermoflexus hugenholtzii
KEGG pathway thug04981
Class: Organismal Systems > Digestive system
